Providencia alcalifaciens 2019-04-28370-1-5

Carbohydrate-active enzymes of this genome, by CAZy family (locus or protein name [GenBank protein]).
Taxonomy ID: 126385
Lineage: cellular organisms; Bacteria; Pseudomonadati; Pseudomonadota; Gammaproteobacteria; Enterobacterales; Morganellaceae; Providencia
Glycoside Hydrolases (GH) in 23 proteins; GlycosylTransferases (GT) in 31 proteins; Carbohydrate Esterases (CE) in 2 proteins; Auxiliary Activitys (AA) in 1 proteins; Carbohydrate-Binding Modules (CBM) in 5 proteins

GH3 (1): NVI2019_OHEONHNH_01776 (NagZ) [CAG9419387.1]
GH13 (1): NVI2019_OHEONHNH_02984 (MalL) [CAG9428889.1]
GH23 (5): NVI2019_OHEONHNH_01113 (EmtA) [CAG9414141.1]; NVI2019_OHEONHNH_02112 (MltF) [CAG9421993.1]; NVI2019_OHEONHNH_03794 (MltC) [CAG9436550.1]; NVI2019_OHEONHNH_00604 (SlT) [CAG9410231.1]; NVI2019_OHEONHNH_03921 [CAG9437254.1]
GH23+CBM50+CBM50 (1): NVI2019_OHEONHNH_03668 (MltD) [CAG9436426.1]
GH24 (4): NVI2019_OHEONHNH_01731 [CAG9419018.1]; NVI2019_OHEONHNH_04051 [CAG9437561.1]; NVI2019_OHEONHNH_02190 [CAG9422588.1]; NVI2019_OHEONHNH_00859 [CAG9412222.1]
GH32 (1): NVI2019_OHEONHNH_02930 (SacA) [CAG9428471.1]
GH73 (1): NVI2019_OHEONHNH_01004 (FlgJ) [CAG9413311.1]
GH102 (1): NVI2019_OHEONHNH_02671 (MltA) [CAG9426421.1]
GH103 (1): NVI2019_OHEONHNH_01325 [CAG9415790.1]
GHnc (5): NVI2019_OHEONHNH_00442 [CAG9409001.1]; NVI2019_OHEONHNH_04203 [CAG9437713.1]; NVI2019_OHEONHNH_04107 (fragment) [CAG9437617.1]; NVI2019_OHEONHNH_04172 [CAG9437682.1]; NVI2019_OHEONHNH_01784 (MltG) [CAG9419451.1]
GT2 (3): NVI2019_OHEONHNH_03317 (TuaG) [CAG9431362.1]; NVI2019_OHEONHNH_01130 (ArnC) [CAG9414271.1]; NVI2019_OHEONHNH_00561 [CAG9409909.1]
GT4 (2): NVI2019_OHEONHNH_03343 (RfaG) [CAG9431556.1]; NVI2019_OHEONHNH_03315 (MshA) [CAG9431341.1]
GT5 (1): NVI2019_OHEONHNH_02988 (GlgA) [CAG9428920.1]
GT8 (1): NVI2019_OHEONHNH_03341 [CAG9431540.1]
GT9 (3): NVI2019_OHEONHNH_03334 (RfaC) [CAG9431482.1]; NVI2019_OHEONHNH_03333 (RfaF) [CAG9431476.1]; NVI2019_OHEONHNH_03344 (RfaQ) [CAG9431564.1]
GT19 (1): NVI2019_OHEONHNH_02568 (LpxB) [CAG9425593.1]
GT26 (1): NVI2019_OHEONHNH_03168 (WecG) [CAG9430291.1]
GT28 (1): NVI2019_OHEONHNH_02325 (MurG) [CAG9423665.1]
GT30 (1): NVI2019_OHEONHNH_03336 (WaaA) [CAG9431501.1]
GT35 (1): NVI2019_OHEONHNH_02989 (MalP) [CAG9428928.1]
GT44 (2): NVI2019_OHEONHNH_04043 [CAG9437553.1]; NVI2019_OHEONHNH_03958 (fragment) [CAG9437291.1]
GT44+GT44 (1): NVI2019_OHEONHNH_03890 [CAG9437139.1]
GT51 (4): NVI2019_OHEONHNH_02788 (MtgA) [CAG9427323.1]; NVI2019_OHEONHNH_02471 (MrcB) [CAG9424838.1]; NVI2019_OHEONHNH_02082 (PbpC) [CAG9421753.1]; NVI2019_OHEONHNH_00082 (MrcA) [CAG9406313.1]
GT56 (2): NVI2019_OHEONHNH_03170 (Wecf_1) [CAG9430307.1]; NVI2019_OHEONHNH_03313 (Wecf_2) [CAG9431327.1]
GT83 (3): NVI2019_OHEONHNH_03882 (Arnt_4) [CAG9437099.1]; NVI2019_OHEONHNH_00452 (Arnt_1) [CAG9409082.1]; NVI2019_OHEONHNH_01133 (Arnt_3) [CAG9414293.1]
GT119 (2): NVI2019_OHEONHNH_03400 (MrdB) [CAG9435388.1]; NVI2019_OHEONHNH_02326 (FtsW) [CAG9423673.1]
GT120 (1): NVI2019_OHEONHNH_03169 (WzyE) [CAG9430299.1]
GT121 (1): NVI2019_OHEONHNH_03340 [CAG9431532.1]
CE9 (1): NVI2019_OHEONHNH_03435 (NagA) [CAG9435592.1]
CE11 (1): NVI2019_OHEONHNH_02319 (LpxC) [CAG9423617.1]
AA10 (1): NVI2019_OHEONHNH_01444 (GbpA) [CAG9416733.1]
CBM48+GH13 (2): NVI2019_OHEONHNH_02986 (GlgX) [CAG9428904.1]; NVI2019_OHEONHNH_02985 (GlgB) [CAG9428897.1]
CBM50 (2): NVI2019_OHEONHNH_01295 (MepM) [CAG9415550.1]; NVI2019_OHEONHNH_02528 (NlpD) [CAG9425298.1]